# Igkv14-126
Organism: Mus musculus (translated from human by orthology)
Identifier: A0A075B5K0

Regulation collected from pathway and interaction resources:
1. Binding partners, no direction known: Igkv14-126 [DIP, HINT, IntAct; PMID 20462490, 18400753, 18768467, 24157440, 9990143]